Pathway: Viral life cycle - HIV-1 - Pseudoalteromonas issachenkonii
KEGG pathway pia03250
Organism: Pseudoalteromonas issachenkonii (Prokaryotes > Bacteria > other Gammaproteobacteria > Pseudoalteromonas)
Derived from the reference map by orthology, which does not show that the pathway is active here.
Only part of this genome's gene assignments is listed here.
Class: Genetic Information Processing > Information processing in viruses

Genes:
- PI2015_0820: Peptidylprolyl isomerase [K03767; EC 5.2.1.8]
- PI2015_3435: Putative peptidyl-prolyl cis-trans isomerase [K03767; EC 5.2.1.8]
